Methionine Metabolism in Paenirhodobacter enshiensis DW2 9
Subsystem of EMBL GEMs Paenirhodobacter enshiensis DW2 9, a genome-scale metabolic model of Paenirhodobacter enshiensis DW2 9. It holds 20 reactions and 10 genes.
The model file names no subsystems; reactions are grouped by the subsystem or pathway that their identifiers have in BiGG, VMH, KEGG or MetaCyc, so a group may be only a fragment of its pathway.

- Acetyl-CoA + L-Homoserine ⇌ CoA + O Acetyl L homoserine in the cytosol. Homoserine O trans acetylase (EC 2.3.1.31), encoded by WP_036637287.1 or WP_036639011.1.
- Hydrogen sulfide + O Acetyl L homoserine → Acetate + H+ + L-Homocysteine in the cytosol. O acetylhomoserine  thiol  lyase (EC 2.5.1.49), encoded by WP_036639011.1.
- S-Adenosyl-L-homocysteine + H2O ⇌ Adenosine + L-Homocysteine in the cytosol. Adenosylhomocysteinase (EC 3.3.1.1), encoded by WP_036635601.1.
- S-Adenosyl-L-methionine + L-Homocysteine → S-Adenosyl-L-homocysteine + H+ + L-Methionine in the cytosol. Homocysteine S-methyltransferase (EC 2.1.1.10), encoded by WP_036634998.1.
- S-Adenosyl-L-homocysteine + H2O → Adenine + S-Ribosyl-L-homocysteine in the cytosol. S-adenosylhomocysteine nucleosidase (EC 3.2.2.9), encoded by WP_036640388.1.
- S-Adenosyl-L-methionine + Cytosine ⇌ S-Adenosyl-L-homocysteine + H+ + 5-Methylcytosine in the cytosol. Cytosine 5 methyltransferase (EC 2.1.1.37), no gene assigned.
- ATP + H2O + L-Methionine → S-Adenosyl-L-methionine + Phosphate + Diphosphate in the cytosol. Methionine adenosyltransferase (EC 2.5.1.6), encoded by WP_036637359.1.
- H2O + L-Methionine → 2-Oxobutanoate + Ammonium + Methanethiol in the cytosol. Methionine g lyase (EC 4.4.1.11), encoded by WP_036635000.1.
- Hydrogen peroxide + L-Methionine → H2O + L-Methionine Sulfoxide in the cytosol. Methionine oxidation (spontaneous), spontaneous (no gene).
- L-Methionine Sulfoxide + Reduced thioredoxin → H2O + L-Methionine + Oxidized thioredoxin in the cytosol. L-methionine-S-oxide reductase (EC 1.8.4.14), encoded by WP_036635176.1.
- Hydrogen peroxide + L-Methionine → H2O + L-methionine-R-sulfoxide in the cytosol. Methionine oxidation 2 (spontaneous), spontaneous (no gene).
- L-methionine-R-sulfoxide + Reduced thioredoxin → H2O + L-Methionine + Oxidized thioredoxin in the cytosol. L-methionine-R-sulfoxide reductase (EC 1.8.4.14), encoded by WP_036635176.1.
- 5-Methyltetrahydrofolate + L-Homocysteine → H+ + L-Methionine + 5,6,7,8-Tetrahydrofolate in the cytosol. Methionine synthase (EC 2.1.1.13), encoded by WP_036635749.1.
- 5-Methyltetrahydrofolate + L-Homocysteine → L-Methionine + 5,6,7,8-Tetrahydrofolate in the cytosol. METS (EC 2.1.1.13), encoded by WP_036635749.1.
- L-Homoserine + Succinyl-CoA → CoA + O-Succinyl-L-homoserine in the cytosol. Homoserine O-succinyltransferase (EC 2.3.1.46), encoded by WP_036637287.1.
- L-Cysteine + O-Succinyl-L-homoserine → L-Cystathionine + H+ + Succinate in the cytosol. O-succinylhomoserine lyase (L-cysteine) (EC 2.5.1.48), encoded by WP_036635000.1 or WP_036639011.1.
- L-Cystathionine + H2O → 2-Oxobutanoate + L-Cysteine + Ammonium in the cytosol. Cystathionine g lyase (EC 4.4.1.1), encoded by WP_036635000.1.
- L-Cystathionine + H2O → L-Homocysteine + Ammonium + Pyruvate in the cytosol. Cystathionine b-lyase (EC 4.4.1.8), encoded by WP_036635000.1 or WP_036635115.1 or WP_036639011.1.
- Hydrogen sulfide + O-Succinyl-L-homoserine → H+ + L-Homocysteine + Succinate in the cytosol. O-succinylhomoserine lyase (H2S) (EC 2.5.1.48), encoded by WP_036635000.1 or WP_036639011.1.
- H2O + O-Succinyl-L-homoserine → 2-Oxobutanoate + H+ + Ammonium + Succinate in the cytosol. O succinylhomoserine lyase  elimination   reversible (EC 4.2.99.9), encoded by WP_036635000.1.

Genes: WP_036635601.1, WP_036640388.1, WP_036639011.1, WP_036635000.1, WP_036635115.1, WP_036634998.1, WP_036637287.1, WP_036637359.1, WP_036635749.1, WP_036635176.1